Pathway: Lysine degradation - Chlamydia suis
KEGG pathway csui00310
Organism: Chlamydia suis (Prokaryotes > Bacteria > Chlamydiota > Chlamydia)
Derived from the reference map by orthology, which does not show that the pathway is active here.
Class: Metabolism > Amino acid metabolism

Reactions:
[Dihydrolipoyllysine-residue succinyltransferase] S-glutaryldihydrolipoyllysine => Glutaryl-CoA. Glutaryl-CoA + Enzyme N6-(dihydrolipoyl)lysine <=> CoA + [Dihydrolipoyllysine-residue succinyltransferase] S-glutaryldihydrolipoyllysine (R02571, EC 2.3.1.61). Catalysed by 2-oxoglutarate dehydrogenase E2 component (dihydrolipoamide succinyltransferase): sucB (Chls_351), sucB (Chls_731).
Enzyme N6-(dihydrolipoyl)lysine => Enzyme N6-(lipoyl)lysine. Enzyme N6-(dihydrolipoyl)lysine + NAD+ <=> Enzyme N6-(lipoyl)lysine + NADH + H+ (R07618, EC 1.8.1.4). Catalysed by dihydrolipoyl dehydrogenase: lpdA (Chls_907).
